Organism: Epilithonimonas mollis. Proteins placed by automatic annotation (unreviewed entries).

Sub-pathway: CDP-diacylglycerol from sn-glycerol 3-phosphate
Step 3 of 3: phosphatidate cytidylyltransferase (EC 2.7.7.41). Genes: SAMN05444371_1662 (A0A1M6R394)
  a 1,2-diacyl-sn-glycero-3-phosphate + CTP + H(+) = a CDP-1,2-diacyl-sn-glycerol + diphosphate [RHEA:16229]

Pathway: CDP-diacylglycerol biosynthesis (phospholipid metabolism) in Epilithonimonas mollis.
